Chorismate biosynthesis in Kerstersia gyiorum

Class: Metabolic intermediate biosynthesis. Proteins placed by automatic annotation (unreviewed entries).

Sub-pathway: chorismate from D-erythrose 4-phosphate and phosphoenolpyruvate
Step 1 of 7: 3-deoxy-7-phosphoheptulonate synthase (EC 2.5.1.54). Genes: AAV32_14635 (A0A171KPC0), AAV32_06285 (A0A171KUQ6)
  D-erythrose 4-phosphate + phosphoenolpyruvate + H2O = 7-phospho-2-dehydro-3-deoxy-D-arabino-heptonate + phosphate [RHEA:14717]
Step 2 of 7: 3-dehydroquinate synthase (EC 4.2.3.4). Genes: aroB (AAV32_03785, A0A171KWV7)
  7-phospho-2-dehydro-3-deoxy-D-arabino-heptonate = 3-dehydroquinate + phosphate [RHEA:21968]
Step 3 of 7: 3-dehydroquinate dehydratase (EC 4.2.1.10). Genes: aroQ (AAV32_13890, A0A171KPL9)
  3-dehydroquinate = 3-dehydroshikimate + H2O [RHEA:21096]
Step 4 of 7: shikimate dehydrogenase (NADP(+)) (EC 1.1.1.25). Genes: aroE (AAV32_12715, A0A171KQF7)
  shikimate + NADP(+) = 3-dehydroshikimate + NADPH + H(+) [RHEA:17737]
Step 5 of 7: shikimate kinase (EC 2.7.1.71). Genes: aroK (AAV32_03790, A0A171KWV8)
  shikimate + ATP = 3-phosphoshikimate + ADP + H(+) [RHEA:13121]
Step 6 of 7: 3-phosphoshikimate 1-carboxyvinyltransferase (EC 2.5.1.19). Genes: aroA (AAV32_00260, A0A171KVC1)
  3-phosphoshikimate + phosphoenolpyruvate = 5-O-(1-carboxyvinyl)-3-phosphoshikimate + phosphate [RHEA:21256]
Step 7 of 7: chorismate synthase (EC 4.2.3.5). Genes: aroC (AAV32_06375, A0A171KUR9)
  5-O-(1-carboxyvinyl)-3-phosphoshikimate = chorismate + phosphate [RHEA:21020]
